# Lipopolysaccharide biosynthesis - Geosporobacter ferrireducens
KEGG pathway gfe00540
Organism: Geosporobacter ferrireducens (Prokaryotes > Bacteria > Clostridia > Geosporobacter)
Genes are placed on KEGG's reference pathway by orthology. The organism may not use every step.
Class: Metabolism > Glycan biosynthesis and metabolism

Lipopolysaccharide (LPS) is the major component of the outer membrane of Gram-negative bacteria consisting of three domains: a hydrophobic anchor called lipid A, a non-repeating core oligosaccharide (OS) and a repetitive glycan polymer called O-antigen or O-polysaccharide (O-PS). The enzymes for the biosynthesis of lipid A are well conserved among Gram-negative bacterial species. The core OS connecting lipid A with O-antigen is divided into inner and outer parts. Five core types, K-12 and R1-R4, are identified in Escherichia coli, with the common inner part composed of Kdo (ketodeoxyoctulosonic acid) and Hep (heptose) residues and the outer part made of various sugar residues. O-antigen is the most variable part used for serotyping of pathogenic Escherichia coli, where about 170 types are known. All three domains are involved in toxicity, pathogenicity, antimicrobial resistance and other activities.

Reactions:
- Sedoheptulose 7-phosphate <=> D-glycero-beta-D-manno-Heptose 7-phosphate (R05645, EC 5.3.1.28). Catalysed by D-sedoheptulose 7-phosphate isomerase: Gferi_13895, Gferi_14210.
- D-glycero-beta-D-manno-Heptose 1,7-bisphosphate => D-glycero-beta-D-manno-Heptose 1-phosphate. D-glycero-beta-D-manno-Heptose 1,7-bisphosphate + H2O <=> D-glycero-beta-D-manno-Heptose 1-phosphate + Orthophosphate (R05647, EC 3.1.3.82). Catalysed by D-glycero-D-manno-heptose 1,7-bisphosphate phosphatase: Gferi_05670.
- Sedoheptulose 7-phosphate <=> D-glycero-alpha-D-manno-Heptose 7-phosphate (R09769, EC 5.3.1.28). Catalysed by D-sedoheptulose 7-phosphate isomerase: Gferi_13895, Gferi_14210.
- D-glycero-alpha-D-manno-Heptose 7-phosphate => D-glycero-alpha-D-manno-Heptose 1,7-bisphosphate. D-glycero-alpha-D-manno-Heptose 7-phosphate + ATP <=> D-glycero-alpha-D-manno-Heptose 1,7-bisphosphate + ADP (R09770, EC 2.7.1.168). Catalysed by D-glycero-alpha-D-manno-heptose-7-phosphate kinase: Gferi_13890.
- D-glycero-alpha-D-manno-Heptose 1,7-bisphosphate => D-glycero-alpha-D-manno-Heptose 1-phosphate. D-glycero-alpha-D-manno-Heptose 1,7-bisphosphate + H2O <=> D-glycero-alpha-D-manno-Heptose 1-phosphate + Orthophosphate (R09771, EC 3.1.3.83). Catalysed by D-glycero-D-manno-heptose 1,7-bisphosphate phosphatase: Gferi_05670.

Compounds on the reference map, across all species:
UDP-N-acetyl-alpha-D-glucosamine; D-Ribulose 5-phosphate; Acyl-carrier protein; D-Arabinose 5-phosphate; 3-Deoxy-D-manno-octulosonate; Octadecanoyl-[acyl-carrier protein]; CMP-3-deoxy-D-manno-octulosonate; 3-Deoxy-D-manno-octulosonate 8-phosphate; UDP-2,3-bis(3-hydroxytetradecanoyl)glucosamine; UDP-3-O-(3-hydroxytetradecanoyl)-N-acetylglucosamine; Lipid X; 2,3,2'3'-Tetrakis(3-hydroxytetradecanoyl)-D-glucosaminyl-1,6-beta-D-glucosamine 1,4'-bisphosphate; Lipid A disaccharide; Dodecanoyl-[acyl-carrier protein]; Sedoheptulose 7-phosphate; Tetradecanoyl-[acp]; UDP-3-O-(3-hydroxytetradecanoyl)-D-glucosamine; 3-Deoxy-D-manno-octulosonyl-lipid IV(A); KDO2-lipid IVA; KDO2-lipid A; Lauroyl-KDO2-lipid IV(A); ADP-D-glycero-beta-D-manno-heptose; ADP-L-glycero-beta-D-manno-heptose; D-glycero-beta-D-manno-Heptose 7-phosphate; D-glycero-beta-D-manno-Heptose 1-phosphate; D-glycero-beta-D-manno-Heptose 1,7-bisphosphate; 4-O-Phospho-alpha-Kdo-(2->6)-lipid IVA; D-glycero-alpha-D-manno-Heptose 7-phosphate; D-glycero-alpha-D-manno-Heptose 1,7-bisphosphate; D-glycero-alpha-D-manno-Heptose 1-phosphate; GDP-D-glycero-alpha-D-manno-heptose; Lipid IIA; alpha-Kdo-(2->4)-alpha-Kdo-(2->6)-[4-P-L-Ara4N]-lipid A; (9Z)-Hexadec-9-enoyl-KDO2-lipid IV(A); KDO2-lipid A 1-diphosphate; PEtN-KDO2-lipid A; KDO2-lipid A 1-(2-aminoethyl diphosphate); KDO2-lipid A 1,4'-bis(2-aminoethyl diphosphate); Lipid IVB; Deacyl-lipid IVB; Deacyl-lipid IVA; H. pylori KDO2-lipid A; Palmitoleoyl-myristoyl-KDO2-lipid A; 3'-O-Deacylated KDO2-lipid A; C16-KDO2-lipid A; 1-Dephospho-KDO2-lipid A; 1-PEtN-KDO2-lipid A; 1-PEtN-KDO-lipid A; 4'-Dephosphorylated 1-PEtN-KDO-lipid A; H. pylori KDO-lipid A; Stearoyl-KDO2-lipid IVA; Lipid IIB; (S)-2-Hydroxymyristate-modified lipid A; H. pylori KDO2-lipid IVA

Related pathways:
- Pentose phosphate pathway; Amino sugar and nucleotide sugar metabolism
